# Protein biosynthesis > ribosome biogenesis > large ribosomal subunit (LSU) > LSU processome > pre-60S ribosomal subunit nuclear export > ATP-dependent export factor (MDN1)

Organism: Dioscorea dumetorum
Source: MapMan bin assignment (PLAZA 5.0)

Genes assigned to this bin (3):
- DDU644G0001
- DDU407G0176
- DDU642G0006

Identifier: 17.1.2.2.2.4
Parent bin: Protein biosynthesis > ribosome biogenesis > large ribosomal subunit (LSU) > LSU processome > pre-60S ribosomal subunit nuclear export
